Purine and Pyrimidine Biosynthesis in Legionella tunisiensis LegM
Subsystem of EMBL GEMs Legionella tunisiensis LegM, a genome-scale metabolic model of Legionella tunisiensis LegM. It holds 15 reactions and 10 genes.
The model file names no subsystems; reactions are grouped by the subsystem or pathway that their identifiers have in BiGG, VMH, KEGG or MetaCyc, so a group may be only a fragment of its pathway.

1. Dihydoorotic acid dehydrogenase (quinone8) (DHORD2)
   (S)-Dihydroorotate + Ubiquinone-8 => Orotate + Ubiquinol-8  (cytosol)
   Genes: WP_019216346.1

2. Dihydroorotic acid (menaquinone-8) (DHORD5)
   (S)-Dihydroorotate + Menaquinone 8 => Menaquinol 8 + Orotate  (cytosol)
   Genes: WP_019216346.1

3. Dihydoorotic acid dehydrogenase  irreversible (DHORDi), EC 1.3.99.11
   (S)-Dihydroorotate + O2 => Hydrogen peroxide + Orotate  (cytosol)
   Genes: WP_019216346.1

4. Glutamine phosphoribosyldiphosphate amidotransferase (GLUPRT), EC 2.4.2.14
   L-Glutamine + H2O + 5-Phospho-alpha-D-ribose 1-diphosphate => L-Glutamate + Diphosphate + 5-Phospho-beta-D-ribosylamine  (cytosol)
   Genes: WP_083852270.1 or WP_083852271.1

5. Phosphoribosylglycinamide synthase (PRAGSr), EC 6.3.4.13
   ATP + Glycine + 5-Phospho-beta-D-ribosylamine <=> ADP + N1-(5-Phospho-D-ribosyl)glycinamide + H+ + Phosphate  (cytosol)
   Genes: WP_026069604.1

6. Phosphoribosylglycinamide formyltransferase (GARFT), EC 2.1.2.2
   10-Formyltetrahydrofolate + N1-(5-Phospho-D-ribosyl)glycinamide <=> N2-Formyl-N1-(5-phospho-D-ribosyl)glycinamide + H+ + 5,6,7,8-Tetrahydrofolate  (cytosol)
   Genes: WP_019218067.1

7. Phosphoribosylformylglycinamidine synthase (PRFGS), EC 6.3.5.3
   ATP + N2-Formyl-N1-(5-phospho-D-ribosyl)glycinamide + L-Glutamine + H2O => ADP + 2-(Formamido)-N1-(5-phospho-D-ribosyl)acetamidine + L-Glutamate + H+ + Phosphate  (cytosol)

8. GAR transformylase-T (GART), EC 2.1.2.-
   ATP + Formate + N1-(5-Phospho-D-ribosyl)glycinamide => ADP + N2-Formyl-N1-(5-phospho-D-ribosyl)glycinamide + H+ + Phosphate  (cytosol)

9. Phosphoribosylaminoimidazolesuccinocarboxamide synthase (PRASCSi), EC 6.3.2.6
   5-amino-1-(5-phospho-D-ribosyl)imidazole-4-carboxylate + L-Aspartate + ATP => (S)-2-[5-Amino-1-(5-phospho-D-ribosyl)imidazole-4-carboxamido]succinate + ADP + H+ + Phosphate  (cytosol)
   Genes: WP_026069603.1

10. Adenylosuccinate lyase (ADSL2r), EC 4.3.2.2
   (S)-2-[5-Amino-1-(5-phospho-D-ribosyl)imidazole-4-carboxamido]succinate <=> 5-Amino-1-(5-Phospho-D-ribosyl)imidazole-4-carboxamide + Fumarate  (cytosol)
   Genes: WP_019216476.1

11. Adenylsuccinate lyase (ADSL1r), EC 4.3.2.2
   N6-(1,2-Dicarboxyethyl)-AMP <=> AMP + Fumarate  (cytosol)
   Genes: WP_019216476.1

12. Adenylosuccinate synthase (ADSS), EC 6.3.4.4
   L-Aspartate + GTP + IMP => N6-(1,2-Dicarboxyethyl)-AMP + GDP + 2 H+ + Phosphate  (cytosol)

13. GMP reductase (GMPR), EC 1.7.1.7
   GMP + 2 H+ + NADPH => IMP + NADP+ + Ammonium  (cytosol)
   Genes: WP_019215849.1

14. IMP dehydrogenase (IMPD), EC 1.1.1.205
   H2O + IMP + NAD+ => H+ + NADH + Xanthosine 5'-phosphate  (cytosol)
   Genes: WP_019215849.1 or WP_019216709.1

15. GMP synthase (GMPS2), EC 6.3.5.2
   ATP + L-Glutamine + H2O + Xanthosine 5'-phosphate => AMP + L-Glutamate + GMP + 2 H+ + Diphosphate  (cytosol)
   Genes: WP_026069399.1

Genes: WP_019216476.1, WP_019216346.1, WP_019218067.1, WP_083852270.1, WP_083852271.1, WP_019215849.1, WP_026069399.1, WP_019216709.1, WP_026069604.1, WP_026069603.1